D-glucarate degradation in Nocardioides turkmenicus

Class: Carbohydrate acid metabolism. Proteins placed by automatic annotation (unreviewed entries).

Sub-pathway: 2,5-dioxopentanoate from D-glucarate
Step 2 of 2: 5-dehydro-4-deoxyglucarate dehydratase (EC 4.2.1.41). Genes: kdgD (G5C66_04310, A0A6M1R2I8)
  5-dehydro-4-deoxy-D-glucarate + H(+) = 2,5-dioxopentanoate + CO2 + H2O [RHEA:24608]
